Organism: Cucumis sativus
Source: MapMan bin assignment (MapMan store resource 536)

Plasmodesmal protein (8):
csav3_2g009940, csav3_2g012430, csav3_3g011720, csav3_3g028350, csav3_5g023970, csav3_5g028090, csav3_5g037060, csav3_6g006320

MapMan bin: External stimuli response > virus > virus movement
Identifier: 26.11.1
Parent bin: External stimuli response > virus
Child terms with annotated genes: External stimuli response > virus > virus movement > plasmodesmal protein (PDLP) (8)
